ABC transporters - Pieris napi (green-veined white)
KEGG pathway pnap02010
Organism: Pieris napi (green-veined white) (Eukaryotes > Animals > Insects > Lepidoptera)
Projected from a reference pathway through KEGG orthologs, so not all of it need apply to this organism.
Class: Environmental Information Processing > Membrane transport

The ATP-binding cassette (ABC) transporters form one of the largest known protein families, and are widespread in bacteria, archaea, and eukaryotes. They couple ATP hydrolysis to active transport of a wide variety of substrates such as ions, sugars, lipids, sterols, peptides, proteins, and drugs. The structure of a prokaryotic ABC transporter usually consists of three components; typically two integral membrane proteins each having six transmembrane segments, two peripheral proteins that bind and hydrolyze ATP, and a periplasmic (or lipoprotein) substrate-binding protein. Many of the genes for the three components form operons as in fact observed in many bacterial and archaeal genomes. On the other hand, in a typical eukaryotic ABC transporter, the membrane spanning protein and the ATP-binding protein are fused, forming a multi-domain protein with the membrane-spanning domain (MSD) and the nucleotide-binding domain (NBD).

[Genes]
- 125048563: ATP-dependent translocase ABCB1-like isoform X1 [K05658; EC 7.6.2.2]
- 125048608: ATP-binding cassette subfamily G member 4 [K05679]
- 125049068: ATP-dependent translocase ABCB1-like [K05658; EC 7.6.2.2]
- 125051847: multidrug resistance protein homolog 49-like isoform X1 [K05658; EC 7.6.2.2]
- 125052190: ATP-binding cassette subfamily G member 4 isoform X1 [K05679]
- 125052260: ATP-binding cassette sub-family G member 1-like [K05679]
- 125052345: ATP-binding cassette subfamily G member 4 isoform X1 [K05680]
- Atet (125052394): ATP-binding cassette sub-family G member 1 isoform X1 [K05679]
- MRP (125052598): multidrug resistance-associated protein 1 isoform X1 [K05665; EC 7.6.2.3]
- 125052782: ABC transporter C family member 13 [K05674]
- 125053483: mitochondrial potassium channel ATP-binding subunit [K05655]
- Hmt-1 (125053748): ATP-binding cassette sub-family B member 6 [K05661]
- 125054982: ATP-binding cassette sub-family G member 1 [K05679]
- 125055017: ATP-binding cassette sub-family G member 1-like [K05679]
- 125055097: probable multidrug resistance-associated protein lethal(2)03659 [K05673]
- 125055145: multidrug resistance protein homolog 49-like [K05658; EC 7.6.2.2]
- 125055577: probable multidrug resistance-associated protein lethal(2)03659 [K05673]
- 125057057: ATP-binding cassette sub-family B member 10, mitochondrial isoform X1 [K05657]
- Abca3 (125057118): phospholipid-transporting ATPase ABCA1 isoform X1 [K05643]
- 125058625: cholesterol transporter ABCA5-like isoform X1 [K05648]
- ABCD (125059175): ATP-binding cassette sub-family D member [K05676; EC 7.6.2.4]
- ABCB7 (125060206): iron-sulfur clusters transporter ABCB7, mitochondrial isoform X1 [K05662]
- Pmp70 (125060273): ATP-binding cassette sub-family D member 3 [K05677; EC 7.6.2.4]
- 125060297: ATP-binding cassette sub-family G member 8 [K05684]
- 125060421: ATP-binding cassette sub-family G member 5 [K05683]
- Cftr (125061766): ATP-binding cassette sub-family C member 4 isoform X1 [K05673]
- 125061768: ATP-binding cassette sub-family C member 4-like [K05673]
- 125061769: ATP-binding cassette subfamily C member 4-like [K05673]
- 125061939: probable multidrug resistance-associated protein lethal(2)03659 [K05673]
- 125061942: probable multidrug resistance-associated protein lethal(2)03659 isoform X1 [K05673]
- 125062529: multidrug resistance protein homolog 49-like [K05658; EC 7.6.2.2]
- 125063828: phospholipid-transporting ATPase ABCA1-like [K05643]

[Compounds on the reference map, across all species]
Orthophosphate; L-Glutamate; D-Glucose; Heme; Manganese; Glycine; Zinc cation; L-Alanine; L-Lysine; L-Aspartate; Glutathione; Sulfate; L-Arginine; L-Glutamine; L-Serine; Copper; L-Ornithine; L-Phenylalanine; Urea; Nitrite; Sucrose; sn-Glycerol 3-phosphate; D-Fructose; Oligopeptide; Dipeptide; Choline; Glycerol; Biotin; D-Ribose; L-Leucine; Putrescine; L-Histidine; myo-Inositol; N-Acetyl-D-glucosamine; L-Proline; L-Amino acid; D-Mannose; Cobalt ion; D-Xylose; L-Valine; Cellobiose; L-Threonine; Maltose; Adenosine; Lactose; Nitrate; Taurine; Riboflavin; L-Arabinose; HCO3-; Nickel; Inosine; Uridine; Spermidine; Thiosulfate; Deoxyguanosine; D-Galacturonate; Lipopolysaccharide; Thiamine; Xylitol; Guanosine; Mannitol; L-Isoleucine; 5-Aminolevulinate; Pectate; Cytidine; Carnitine; L-Cystine; Raffinose; Erythritol; Deoxyuridine; Deoxyadenosine; Betaine; D-Sorbitol; D-Methionine; Phospholipid; Deoxycytidine; Choline sulfate; Cyclomaltodextrin; alpha,alpha-Trehalose; Orthophosphoric monoester; Hydroxyproline; Inositol 1-phosphate; 4-Trimethylammoniobutanoate; 4-Amino-5-hydroxymethyl-2-methylpyrimidine; Sodium cation; Cyanate; D-Allose; Phthalate; Xylobiose; Bacitracin; Chitobiose; Nopaline; D-Rhamnose; Xanthosine; Lipoprotein; Maltotriose; Maltodextrin; Oleandomycin; Isomaltotriose; Digalacturonate; 2-Aminoethylphosphonate; Galactose oligosaccharide; Methyl beta-D-galactoside; (E)-4-(Trimethylammonio)but-2-enoate; Octopine; Ciprofloxacin; Melibiose; Deoxyinosine; Vitamin B12; Fe(III)hydroxamate; Fe(III)dicitrate; Fe-enterobactin; Molybdate; Norfloxacin; Capsular polysaccharide; Lipo-oligosaccharide; Teichoic acid; Hemine; Sparfloxacin; Moxifloxacin; Polymyxin B; Colistin sulfate; Fe2+; Fe3+; Alkanesulfonate; Coelichelin; AI-2; Mannopine; Nickel(2+); N-Formyl-4-amino-5-aminomethyl-2-methylpyrimidine; alpha-1,5-L-Arabinobiose; alpha-1,5-L-Arabinotriose; alpha-1,5-L-Arabinotetraose; Aldotetraouronic acid; Tungstate; D-Galactofuranose; S-Methyl-L-cysteine; Maltotetraose
